MapMan bin: RNA processing > RNA modification > thiolation > CTU1-URM1 pathway > CTU1-CTU2 tRNA thiouridylase complex > component CTU1
Species: Panicum hallii
Database: MapMan bin assignment (PLAZA 5.0)
Identifier: 16.5.5.1.4.1
Parent bin: RNA processing > RNA modification > thiolation > CTU1-URM1 pathway > CTU1-CTU2 tRNA thiouridylase complex

Genes assigned to this bin (1):
- Pahal.1G407800
